AMP biosynthesis via de novo pathway in Amphiprion percula

Class: Purine metabolism. Proteins placed by automatic annotation (unreviewed entries).

Sub-pathway: AMP from IMP
Step 1 of 2: adenylosuccinate synthase (EC 6.3.4.4). Genes: ADSSL1 (A0A3P8RK35), ADSS (A0A3P8S066), ENSAPEG00000009126.1 (A0A3P8SK92)
  IMP + L-aspartate + GTP = N(6)-(1,2-dicarboxyethyl)-AMP + GDP + phosphate + 2 H(+) [RHEA:15753]
Step 2 of 2: adenylosuccinate lyase (EC 4.3.2.2). Genes: ENSAPEG00000002784.1 (A0A3P8RW58)
  N(6)-(1,2-dicarboxyethyl)-AMP = fumarate + AMP [RHEA:16853]
  (2S)-2-[5-amino-1-(5-phospho-beta-D-ribosyl)imidazole-4-carboxamido]succinate = 5-amino-1-(5-phospho-beta-D-ribosyl)imidazole-4-carboxamide + fumarate [RHEA:23920]
Step 2 of 2: adenylosuccinate lyase (EC 4.3.2.2). Genes: ENSAPEG00000002784.1 (A0A3P8RW42)
  (2S)-2-[5-amino-1-(5-phospho-beta-D-ribosyl)imidazole-4-carboxamido]succinate = 5-amino-1-(5-phospho-beta-D-ribosyl)imidazole-4-carboxamide + fumarate [RHEA:23920]
  N(6)-(1,2-dicarboxyethyl)-AMP = fumarate + AMP [RHEA:16853]
